EMBL GEMs Corynebacterium camporealensis DSM 44610: Exchange and demand reactions
Organism: Corynebacterium camporealensis DSM 44610
126 reactions.

Boundary reactions, extracellular space, both ways: D-Glucose; H2O; H+; 2-Phosphoglycolate; L-Leucine; 3 Hydroxyphenylacetic acid; 3-Methylbutanoic acid; L-alanine-D-glutamate-meso-2,6-diaminoheptanedioate; L-Alanine; 4-Hydroxy-L-threonine; Chloride; L-alanine-D-glutamate-meso-2,6-diaminoheptanedioate-D-alanine; 4-Aminobutanoate; Acetaldehyde; Choline; Phosphate; Acetyl-cystine-bimane; Ammonium; Adenine; 2-Oxoglutarate; L-Malate; D-Alanyl-D-alanine; L-Asparagine; D-Alanine; L-Glutamine; Glycine; L-Serine; L-Threonine; Cys-Gly; Maltose; N-Acetyl-D-glucosamine(anhydrous)N-Acetylmuramic acid; L-Aspartate; Potassium; L-Proline; Beta-Alanine; Bimane; Butanesulfonate; Butyrate (n-C4:0); Benzoate; Calcium; Citrate; Magnesium; Mn2+; Co2+; Zinc; Succinate; Formate; CMP; CO2; Cu2+; Cu+; O2; L-Glutamate; Decanoate (n-C10:0); Dodecanoate (n-C12:0); D-Lactate; D-Serine; Tetradecanoate (n-C14:0); Ethanolamine; Ethanesulfonate; Fe2+; Enterochelin; Fe-enterobactin; Folate; D-Fructose; Fumarate; Sn-Glycero-3-phosphoethanolamine; D-Galactose; D-Glucuronate; Glycerol 3-phosphate; D-Glyceraldehyde; Glycine betaine; Glycolate; Glycerol; Guanine; Hydrogen sulfide; Protoheme; L-Histidine; Hypoxanthine; Hexanoate (n-C6:0); Taurine; L-Isoleucine; Myo-Inositol; Isethionate; Lactose; L-Lactate; Maltoheptaose; Two linked disacharide pentapeptide murein units (uncrosslinked, middle of chain); Two disacharide linked murein units, pentapeptide crosslinked tetrapeptide (A2pm->D-ala) (middle of chain); Two disacharide linked murein units, pentapeptide corsslinked tripeptide (A2pm->A2pm) (middle of chain); Three linked disacharide pentapeptide murein units (uncrosslinked, middle of chain); Three disacharide linked murein units (pentapeptide crosslinked tetrapeptide (A2pm->D-ala) tetrapeptide corsslinked tetrapeptide (A2pm->D-ala)) (middle of chain); Melibiose; L-Methionine; Molybdate; Undecaprenyl-diphospho-N-acetylmuramoyl-(N-acetylglucosamine)-L-ala-D-glu-meso-2,6-diaminopimeloyl-D-ala-D-ala; Undecaprenyl diphosphate; Methanesulfonate; Nitrite; UMP; Nitrate; Undecaprenyl diphosphate galactose-rhamnose-mannose-abequose-acetyl; Octanoate (n-C8:0); Phenylacetic acid; (R)-Pantothenate; Propionate (n-C3:0); Sulfate; L-Valine; Raffinose; Spermidine; Urea; D-Ribose; Salmochelin-S4-Fe-III; Salmochelin-S4; Shikimate; Sulfoacetate; L-tartrate; Thiamin; Thymine; Trehalose; Tetradecenoate (n-C14:1); Uracil.
Boundary reactions, cytosol, leaves the system: Aminoacetaldehyde; Bis-molybdopterin guanine dinucleotide; (2R,4S)-2-methyl-2,3,3,4-tetrahydroxytetrahydrofuran; Siroheme.